Pyridoxal 5'-phosphate biosynthesis in Staphylococcus massiliensis S46

Class: Cofactor biosynthesis. Proteins placed by automatic annotation (unreviewed entries).

Member: pyridoxal 5'-phosphate synthase (glutamine hydrolyzing) (EC 4.3.3.6). Genes: pdxS (C273_07447, K9B0V1)
  aldehydo-D-ribose 5-phosphate + D-glyceraldehyde 3-phosphate + L-glutamine = pyridoxal 5'-phosphate + L-glutamate + phosphate + 3 H2O + H(+) [RHEA:31507]
Member: pyridoxal 5'-phosphate synthase (glutamine hydrolyzing) (EC 4.3.3.6); glutaminase (EC 3.5.1.2). Genes: pdxT (C273_07452, K9AN04)
  aldehydo-D-ribose 5-phosphate + D-glyceraldehyde 3-phosphate + L-glutamine = pyridoxal 5'-phosphate + L-glutamate + phosphate + 3 H2O + H(+) [RHEA:31507]
  L-glutamine + H2O = L-glutamate + NH4(+) [RHEA:15889]
